Organism: Caenorhabditis elegans
Copies in the complex: 4

Reactions catalysed:
3-Hydroxydodecanoyl-CoA + NAD <=> 3-Oxododecanoyl-CoA + NADH + Hydrogen Ion
3-Hydroxydecanoyl-CoA + NAD <=> 3-Oxodecanoyl-CoA + Hydrogen Ion + NADH
3-Hydroxyoctanoyl-CoA + NAD <=> 3-Oxooctanoyl-CoA + Hydrogen Ion + NADH
3-Hydroxyhexanoyl-CoA + NAD <=> 3-Oxohexanoyl-CoA + NADH + Hydrogen Ion
3-Hydroxybutyryl-CoA + NAD => Acetoacetyl-CoA + NADH + Hydrogen Ion

Enzyme or complex: 3-hydroxyacyl-CoA dehydrogenase type-2 (Alcohol/Ribitol Dehydrogenase family, ard-1, UniProt Q19102)